Pathway: Glycine, serine and threonine metabolism - Flavobacterium ammonificans
KEGG pathway fao00260
Organism: Flavobacterium ammonificans (Prokaryotes > Bacteria > Bacteroidota > Flavobacterium)
Projected from a reference pathway through KEGG orthologs, so not all of it need apply to this organism.
Class: Metabolism > Amino acid metabolism

Serine is derived from 3-phospho-D-glycerate, an intermediate of glycolysis, and glycine is derived from serine. Threonine is an essential amino acid, which animals cannot synthesize. In bacteria and plants, threonine is derived from aspartate.

## Threonine biosynthesis, aspartate => homoserine => threonine (module M00018, complete in this genome)
Step 1: L-Aspartate => 4-Phospho-L-aspartate. ATP + L-Aspartate <=> ADP + 4-Phospho-L-aspartate (R00480, EC 2.7.2.4). Catalysed by aspartate kinase: lysC (SHINM13_02790); bifunctional aspartokinase / homoserine dehydrogenase 1: thrA_1 (SHINM13_09070), thrA_2 (SHINM13_18080).
Step 2: 4-Phospho-L-aspartate => L-Aspartate 4-semialdehyde. L-Aspartate 4-semialdehyde + Orthophosphate + NADP+ <=> 4-Phospho-L-aspartate + NADPH + H+ (R02291, EC 1.2.1.11). Catalysed by aspartate-semialdehyde dehydrogenase: asd (SHINM13_07960).
Step 3: L-Aspartate 4-semialdehyde <=> L-Homoserine. L-Homoserine + NAD+ <=> L-Aspartate 4-semialdehyde + NADH + H+ (R01773, EC 1.1.1.3). Catalysed by bifunctional aspartokinase / homoserine dehydrogenase 1: thrA_1, thrA_2. Alternatively: L-Homoserine + NADP+ <=> L-Aspartate 4-semialdehyde + NADPH + H+ (R01775, EC 1.1.1.3). Catalysed by bifunctional aspartokinase / homoserine dehydrogenase 1: thrA_1, thrA_2.
Step 4: L-Homoserine => O-Phospho-L-homoserine. ATP + L-Homoserine <=> ADP + O-Phospho-L-homoserine (R01771, EC 2.7.1.39). Catalysed by homoserine kinase: thrB (SHINM13_18090).
Step 5: O-Phospho-L-homoserine => L-Threonine. O-Phospho-L-homoserine + H2O <=> L-Threonine + Orthophosphate (R01466, EC 4.2.3.1). Catalysed by threonine synthase: SHINM13_18100.

## Serine biosynthesis, glycerate-3P => serine (module M00020, complete in this genome)
Step 1: 3-Phospho-D-glycerate <=> 3-Phosphonooxypyruvate. 3-Phospho-D-glycerate + NAD+ <=> 3-Phosphonooxypyruvate + NADH + H+ (R01513, EC 1.1.1.95). Catalysed by D-3-phosphoglycerate dehydrogenase / 2-oxoglutarate reductase: SHINM13_04390, serA (SHINM13_12430).
Step 2: 3-Phosphonooxypyruvate <=> O-Phospho-L-serine. O-Phospho-L-serine + 2-Oxoglutarate <=> 3-Phosphonooxypyruvate + L-Glutamate (R04173, EC 2.6.1.52). Catalysed by phosphoserine aminotransferase: serC (SHINM13_12440).
Step 3: O-Phospho-L-serine => L-Serine. O-Phospho-L-serine + H2O <=> L-Serine + Orthophosphate (R00582, EC 3.1.3.3). Catalysed by phosphoserine phosphatase: SHINM13_01910.

## Glycine cleavage system (module M00621, complete in this genome)
Step 1: Glycine + Lipoylprotein <=> [Protein]-S8-aminomethyldihydrolipoyllysine + CO2 (R03425, EC 1.4.4.2). Catalysed by glycine cleavage system P protein (glycine dehydrogenase): gcvP (SHINM13_09770).
Step 2: [Protein]-S8-aminomethyldihydrolipoyllysine + Tetrahydrofolate <=> Dihydrolipoylprotein + 5,10-Methylenetetrahydrofolate + Ammonia (R04125, EC 2.1.2.10). Catalysed by glycine cleavage system T protein (aminomethyltransferase): gcvT (SHINM13_14190).
Step 3: Dihydrolipoylprotein => Lipoylprotein. Dihydrolipoylprotein + NAD+ <=> Lipoylprotein + NADH + H+ (R03815, EC 1.8.1.4). Catalysed by dihydrolipoyl dehydrogenase: lpdA2 (SHINM13_13070), lpdA1 (SHINM13_15230).
Step 4: From the substrate of step 2: Glycine + Tetrahydrofolate => Ammonia + 5,10-Methylenetetrahydrofolate. Glycine + Tetrahydrofolate + NAD+ <=> 5,10-Methylenetetrahydrofolate + Ammonia + CO2 + NADH + H+ (R01221, EC 1.4.1.27). Catalysed by glycine cleavage system P protein (glycine dehydrogenase): gcvP; dihydrolipoyl dehydrogenase: lpdA2, lpdA1; glycine cleavage system T protein (aminomethyltransferase): gcvT; glycine cleavage system H protein: gcvH (SHINM13_02240).

## Further reactions
  Glycine <=> L-Serine. 5,10-Methylenetetrahydrofolate + Glycine + H2O <=> Tetrahydrofolate + L-Serine (R00945, EC 2.1.2.1). Catalysed by glycine hydroxymethyltransferase: glyA (SHINM13_15950).
  L-Serine => Pyruvate. L-Serine <=> Pyruvate + Ammonia (R00220, EC 4.3.1.17, 4.3.1.19). Catalysed by L-serine dehydratase: sdaA (SHINM13_15390); threonine dehydratase: ilvA (SHINM13_00610).
  L-Serine + L-Homocysteine => L-Cystathionine. L-Serine + L-Homocysteine <=> L-Cystathionine + H2O (R01290, EC 4.2.1.22). Catalysed by cystathionine beta-synthase: SHINM13_14170.
  L-Threonine <=> Glycine. L-Threonine <=> Glycine + Acetaldehyde (R00751, EC 4.1.2.48). Catalysed by threonine aldolase: ltaE (SHINM13_14130).
  Glycine <=> L-2-Amino-3-oxobutanoic acid. Acetyl-CoA + Glycine <=> CoA + L-2-Amino-3-oxobutanoic acid (R00371, EC 2.3.1.29). Catalysed by glycine C-acetyltransferase: SHINM13_20090.
  Glycine <=> L-Allothreonine. L-Allothreonine <=> Glycine + Acetaldehyde (R06171, EC 4.1.2.48). Catalysed by threonine aldolase: ltaE.
  L-Allothreonine => L-2-Amino-3-oxobutanoic acid. L-Allothreonine + NADP+ <=> L-2-Amino-3-oxobutanoic acid + NADPH + H+ (R10851, EC 1.1.1.381). Catalysed by 3-hydroxy acid dehydrogenase / malonic semialdehyde reductase: SHINM13_06880.
  L-Threonine => 2-Oxobutanoate. L-Threonine <=> 2-Oxobutanoate + Ammonia (R00996, EC 4.3.1.19). Catalysed by threonine dehydratase: ilvA.
  L-Serine => L-Cysteine. L-Serine + Hydrogen sulfide <=> L-Cysteine + H2O (R00891, EC 4.2.1.22). Catalysed by cystathionine beta-synthase: SHINM13_14170.
  L-Serine => Phosphatidylserine. CDP-diacylglycerol + L-Serine <=> CMP + Phosphatidylserine (R01800, EC 2.7.8.8). Catalysed by CDP-diacylglycerol---serine O-phosphatidyltransferase: pssA (SHINM13_10880).
  L-Serine => L-Tryptophan. L-Serine + Indoleglycerol phosphate <=> L-Tryptophan + D-Glyceraldehyde 3-phosphate + H2O (R02722, EC 4.2.1.20). Catalysed by tryptophan synthase alpha chain: trpA (SHINM13_18690); tryptophan synthase beta chain: trpB (SHINM13_18680).
  D-Glycerate => 2-Phospho-D-glycerate. D-Glycerate + ATP <=> 2-Phospho-D-glycerate + ADP (R08572, EC 2.7.1.165). Catalysed by glycerate 2-kinase: garK (SHINM13_07020).
  2-Phospho-D-glycerate <=> 3-Phospho-D-glycerate (R01518, EC 5.4.2.12). Catalysed by 2,3-bisphosphoglycerate-independent phosphoglycerate mutase: gpmI (SHINM13_01510).

## Modules complete in this genome
  Serine biosynthesis, glycerate-3P => serine (M00020)
  Threonine biosynthesis, aspartate => homoserine => threonine (M00018)
  Glycine cleavage system (M00621)
